Urea cycle in Robertmurraya kyonggiensis

Class: Nitrogen metabolism. Proteins placed by automatic annotation (unreviewed entries).

Sub-pathway: L-ornithine and urea from L-arginine
Step 1 of 1: arginase (EC 3.5.3.1). Genes: rocF (FA727_20895, A0A4U1CYV9)
  L-arginine + H2O = urea + L-ornithine [RHEA:20569]
